Organism: Filifactor alocis ATCC 35896, genome GCF_000163895.2 (Clostridia); 11 of 11 orthologous groups of one pathway present.

- MurA, UDP-N-acetylglucosamine enolpyruvyl transferase (COG0766; EC 2.5.1.7): HMPREF0389_RS02805 (WP_156775231.1, 423 aa)
  phosphoenolpyruvate + UDP-N-acetyl-alpha-D-glucosamine = UDP-N-acetyl-3-O-(1-carboxyvinyl)-alpha-D-glucosamine + phosphate
- MurB, UDP-N-acetylmuramate dehydrogenase (COG0812; 1.3.1.98): HMPREF0389_RS08335 (WP_014263184.1, 311 aa)
  UDP-N-acetyl-alpha-D-muramate + NADP(+) = UDP-N-acetyl-3-O-(1-carboxyvinyl)-alpha-D-glucosamine + NADPH + H(+)
- MurC, UDP-N-acetylmuramate-alanine ligase (COG0773; EC 6.3.2.8): HMPREF0389_RS05280 (WP_014262633.1, 452 aa)
  UDP-N-acetyl-alpha-D-muramate + L-alanine + ATP = UDP-N-acetyl-alpha-D-muramoyl-L-alanine + ADP + phosphate + H(+)
- MurD, UDP-N-acetylmuramoylalanine-D-glutamate ligase (COG0771; EC 6.3.2.9): HMPREF0389_RS01635 (WP_014262001.1, 449 aa)
  UDP-N-acetyl-alpha-D-muramoyl-L-alanine + D-glutamate + ATP = UDP-N-acetyl-alpha-D-muramoyl-L-alanyl-D-glutamate + ADP + phosphate + H(+)
- MurE, UDP-N-acetylmuramyl tripeptide synthase (COG0769; EC 6.3.2.13): HMPREF0389_RS05300 (WP_014262637.1, 510 aa)
  UDP-N-acetyl-alpha-D-muramoyl-L-alanyl-D-glutamate + meso-2,6-diaminopimelate + ATP = UDP-N-acetyl-alpha-D-muramoyl-L-alanyl-gamma-D-glutamyl-meso-2,6-diaminopimelate + ADP + phosphate + H(+)
- MurF, UDP-N-acetylmuramyl pentapeptide synthase (COG0770; EC 6.3.2.10): HMPREF0389_RS01645 (WP_014262003.1, 452 aa)
  UDP-N-acetyl-alpha-D-muramoyl-L-alanyl-gamma-D-glutamyl-L-lysine + D-alanyl-D-alanine + ATP = UDP-N-acetyl-alpha-D-muramoyl-L-alanyl-gamma-D-glutamyl-L-lysyl-D-alanyl-D-alanine + ADP + phosphate + H(+)
- Rfe, UDP-N-acetylmuramyl pentapeptide phosphotransferase/UDP-N-acetylglucosamine-1-phosphate transferase (COG0472; EC 2.7.8.13): HMPREF0389_RS01640 (WP_014262002.1, 320 aa), HMPREF0389_RS07210 (WP_014262972.1, 346 aa)
  UDP-N-acetyl-alpha-D-muramoyl-L-alanyl-gamma-D-glutamyl-L-lysyl-D-alanyl-D-alanine + di-trans,octa-cis-undecaprenyl phosphate = Mur2Ac(oyl-L-Ala-gamma-D-Glu-L-Lys-D-Ala-D-Ala)-di-trans,octa-cis-undecaprenyl diphosphate + UMP
- MurG, UDP-N-acetylglucosamine:LPS N-acetylglucosamine transferase (COG0707; EC 2.4.1.227): HMPREF0389_RS00470 (WP_041250729.1, 365 aa), HMPREF0389_RS01625 (WP_014261999.1, 364 aa)
  Mur2Ac(oyl-L-Ala-gamma-D-Glu-L-Lys-D-Ala-D-Ala)-di-trans,octa-cis-undecaprenyl diphosphate + UDP-N-acetyl-alpha-D-glucosamine = beta-D-GlcNAc-(1->4)-Mur2Ac(oyl-L-Ala-gamma-D-Glu-L-Lys-D-Ala-D-Ala)-di-trans,octa-cis-undecaprenyl diphosphate + UDP + H(+)
- MurI, Glutamate racemase (COG0796; EC 5.1.1.3): HMPREF0389_RS02680 (WP_014262192.1, 257 aa)
  L-glutamate = D-glutamate
- DdlA, D-alanine-D-alanine ligase (COG1181; EC 6.3.2.4): HMPREF0389_RS00500 (WP_014261780.1, 353 aa)
  2 D-alanine + ATP = D-alanyl-D-alanine + ADP + phosphate + H(+)
- Alr, Alanine racemase (COG0787; EC 5.1.1.1): HMPREF0389_RS01430 (WP_014261960.1, 388 aa), HMPREF0389_RS04790 (WP_041250813.1, 374 aa)
  L-alanine = D-alanine

Pathway or system: Mureine biosynthesis.
